Protein pupylation in Mycobacterium shimoidei

Class: Protein modification. Proteins placed by automatic annotation (unreviewed entries).

Other members. Genes: pafA (MSP7336_03262, A0A375Z1I3)
